A KEGG organism pathway
Organism: Staphylococcus condimenti (Prokaryotes > Bacteria > Bacilli > Staphylococcus)
The steps and any description are KEGG's general ones. This genome's genes are matched to them by orthology.

Reaction sequence 1
Step 1: Acetyl-CoA + Oxaloacetate <=> Citrate. Citrate + CoA <=> Acetyl-CoA + H2O + Oxaloacetate (R00351, EC 2.3.3.1, 2.3.3.5). Catalysed by citrate synthase: A4G25_01000.
Step 2: Citrate <=> Isocitrate. Citrate <=> cis-Aconitate + H2O (R01325, EC 4.2.1.3). Catalysed by aconitate hydratase: A4G25_02515. Then: Isocitrate <=> cis-Aconitate + H2O (R01900, EC 4.2.1.3). Catalysed by aconitate hydratase: A4G25_02515. Alternatively: Citrate <=> Isocitrate (R01324, EC 4.2.1.3). Catalysed by aconitate hydratase: A4G25_02515.
Step 3: Isocitrate => 2-Oxoglutarate. Isocitrate + NADP+ <=> Oxalosuccinate + NADPH + H+ (R01899, EC 1.1.1.42). Catalysed by isocitrate dehydrogenase: A4G25_01005. Then: Oxalosuccinate <=> 2-Oxoglutarate + CO2 (R00268, EC 1.1.1.42). Catalysed by isocitrate dehydrogenase: A4G25_01005. Alternatively: Isocitrate + NADP+ <=> 2-Oxoglutarate + CO2 + NADPH + H+ (R00267, EC 1.1.1.42). Catalysed by isocitrate dehydrogenase: A4G25_01005.
Step 4: 2-Oxoglutarate + Enzyme N6-(lipoyl)lysine => [Dihydrolipoyllysine-residue succinyltransferase] S-succinyldihydrolipoyllysine. 2-Oxoglutarate + Thiamin diphosphate <=> 3-Carboxy-1-hydroxypropyl-ThPP + CO2 (R00621, EC 1.2.4.2). Catalysed by 2-oxoglutarate dehydrogenase E1 component: A4G25_02190. Then: 3-Carboxy-1-hydroxypropyl-ThPP + Enzyme N6-(lipoyl)lysine <=> [Dihydrolipoyllysine-residue succinyltransferase] S-succinyldihydrolipoyllysine + Thiamin diphosphate (R03316, EC 1.2.4.2). Catalysed by 2-oxoglutarate dehydrogenase E1 component: A4G25_02190. Alternatively: 2-Oxoglutarate + Enzyme N6-(lipoyl)lysine <=> [Dihydrolipoyllysine-residue succinyltransferase] S-succinyldihydrolipoyllysine + CO2 (R01700, EC 1.2.4.2). Catalysed by 2-oxoglutarate dehydrogenase E1 component: A4G25_02190.
Step 5: [Dihydrolipoyllysine-residue succinyltransferase] S-succinyldihydrolipoyllysine <=> Succinyl-CoA + Enzyme N6-(dihydrolipoyl)lysine. Succinyl-CoA + Enzyme N6-(dihydrolipoyl)lysine <=> CoA + [Dihydrolipoyllysine-residue succinyltransferase] S-succinyldihydrolipoyllysine (R02570, EC 2.3.1.61). Catalysed by 2-oxoglutarate dehydrogenase E2 component (dihydrolipoamide succinyltransferase): A4G25_02195.
Step 6: Enzyme N6-(dihydrolipoyl)lysine <=> Enzyme N6-(lipoyl)lysine. Enzyme N6-(dihydrolipoyl)lysine + NAD+ <=> Enzyme N6-(lipoyl)lysine + NADH + H+ (R07618, EC 1.8.1.4). Catalysed by dihydrolipoyl dehydrogenase: A4G25_04105, A4G25_01770.
  Alternative to steps 4-5: 2-Oxoglutarate <=> Succinyl-CoA. 2 Reduced ferredoxin + Succinyl-CoA + CO2 + 2 H+ <=> 2 Oxidized ferredoxin + 2-Oxoglutarate + CoA (R01197, EC 1.2.7.11, 1.2.7.3). Catalysed by 2-oxoglutarate/2-oxoacid ferredoxin oxidoreductase subunit alpha: A4G25_02780; 2-oxoglutarate/2-oxoacid ferredoxin oxidoreductase subunit beta: A4G25_02775.
Step 7: Succinyl-CoA <=> Succinate. ATP + Succinate + CoA <=> ADP + Orthophosphate + Succinyl-CoA (R00405, EC 6.2.1.5). Catalysed by succinyl-CoA synthetase alpha subunit: A4G25_03010; succinyl-CoA synthetase beta subunit: sucC (A4G25_03015).
Step 8: Succinate <=> Fumarate. Quinone + Succinate <=> Hydroquinone + Fumarate (R02164, EC 1.3.5.1). Catalysed by succinate dehydrogenase flavoprotein subunit: sdhA (A4G25_03885); succinate dehydrogenase iron-sulfur subunit: sdhB (A4G25_03880); succinate dehydrogenase cytochrome b subunit: A4G25_03890.
Step 9: Fumarate <=> (S)-Malate. (S)-Malate <=> Fumarate + H2O (R01082, EC 4.2.1.2). Catalysed by fumarate hydratase, class II: A4G25_00355.
Step 10: (S)-Malate => Oxaloacetate. (S)-Malate + NAD+ <=> Oxaloacetate + NADH + H+ (R00342, EC 1.1.1.37). Catalysed by malate dehydrogenase: A4G25_05995. Alternatively: (S)-Malate + Quinone <=> Oxaloacetate + Hydroquinone (R00361, EC 1.1.5.4). Catalysed by malate dehydrogenase (quinone): A4G25_08835, A4G25_10810.

Reaction sequence 2
Step 1: Pyruvate + Thiamin diphosphate => 2-(alpha-Hydroxyethyl)thiamine diphosphate. Pyruvate + Thiamin diphosphate <=> 2-(alpha-Hydroxyethyl)thiamine diphosphate + CO2 (R00014, EC 1.2.4.1). Catalysed by pyruvate dehydrogenase E1 component subunit alpha: A4G25_04120; pyruvate dehydrogenase E1 component subunit beta: A4G25_04115.
Step 2: 2-(alpha-Hydroxyethyl)thiamine diphosphate + Enzyme N6-(lipoyl)lysine <=> [Dihydrolipoyllysine-residue acetyltransferase] S-acetyldihydrolipoyllysine + Thiamin diphosphate (R03270, EC 1.2.4.1). Catalysed by pyruvate dehydrogenase E1 component subunit alpha: A4G25_04120; pyruvate dehydrogenase E1 component subunit beta: A4G25_04115.
Step 3: [Dihydrolipoyllysine-residue acetyltransferase] S-acetyldihydrolipoyllysine <=> Acetyl-CoA + Enzyme N6-(dihydrolipoyl)lysine. Acetyl-CoA + Enzyme N6-(dihydrolipoyl)lysine <=> CoA + [Dihydrolipoyllysine-residue acetyltransferase] S-acetyldihydrolipoyllysine (R02569, EC 2.3.1.12). Catalysed by pyruvate dehydrogenase E2 component (dihydrolipoyllysine-residue acetyltransferase): A4G25_04110.
  Alternative to steps 1-3: Pyruvate => Acetyl-CoA. Pyruvate + CoA + NAD+ <=> Acetyl-CoA + CO2 + NADH + H+ (R00209, EC 1.2.1.104). Catalysed by pyruvate dehydrogenase E1 component subunit alpha: A4G25_04120; pyruvate dehydrogenase E1 component subunit beta: A4G25_04115; dihydrolipoyl dehydrogenase: A4G25_04105, A4G25_01770; pyruvate dehydrogenase E2 component (dihydrolipoyllysine-residue acetyltransferase): A4G25_04110. Alternatively: 2 Reduced ferredoxin + Acetyl-CoA + CO2 + 2 H+ <=> 2 Oxidized ferredoxin + Pyruvate + CoA (R01196, EC 1.2.7.11). Catalysed by 2-oxoglutarate/2-oxoacid ferredoxin oxidoreductase subunit alpha: A4G25_02780; 2-oxoglutarate/2-oxoacid ferredoxin oxidoreductase subunit beta: A4G25_02775.
Step 4: Enzyme N6-(dihydrolipoyl)lysine <=> Enzyme N6-(lipoyl)lysine. Reaction R07618 (A4G25_04105, A4G25_01770), as in step 6 of reaction sequence 1.

Further reactions
  Oxaloacetate => Phosphoenolpyruvate. ATP + Oxaloacetate <=> ADP + Phosphoenolpyruvate + CO2 (R00341, EC 4.1.1.49). Catalysed by phosphoenolpyruvate carboxykinase (ATP): A4G25_00580.
  Pyruvate => Oxaloacetate. ATP + Pyruvate + HCO3- <=> ADP + Orthophosphate + Oxaloacetate (R00344, EC 6.4.1.1). Catalysed by pyruvate carboxylase: A4G25_04015.

Compounds on the reference map, across all species
Pyruvate; Acetyl-CoA; 2-Oxoglutarate; Oxaloacetate; Succinate; Thiamin diphosphate; Phosphoenolpyruvate; Succinyl-CoA; Fumarate; (S)-Malate; Citrate; Isocitrate; cis-Aconitate; 2-(alpha-Hydroxyethyl)thiamine diphosphate; Oxalosuccinate; 3-Carboxy-1-hydroxypropyl-ThPP; Enzyme N6-(lipoyl)lysine; Enzyme N6-(dihydrolipoyl)lysine; [Dihydrolipoyllysine-residue succinyltransferase] S-succinyldihydrolipoyllysine; [Dihydrolipoyllysine-residue acetyltransferase] S-acetyldihydrolipoyllysine

This pathway is Citrate cycle (TCA cycle) - Staphylococcus condimenti.
KEGG pathway scv00020
Class: Metabolism > Carbohydrate metabolism

The citrate cycle (TCA cycle, Krebs cycle) is an important aerobic pathway for the final steps of the oxidation of carbohydrates and fatty acids. The cycle starts with acetyl-CoA, the activated form of acetate, derived from glycolysis and pyruvate oxidation for carbohydrates and from beta oxidation of fatty acids. The two-carbon acetyl group in acetyl-CoA is transferred to the four-carbon compound of oxaloacetate to form the six-carbon compound of citrate. In a series of reactions two carbons in citrate are oxidized to CO2 and the reaction pathway supplies NADH for use in the oxidative phosphorylation and other metabolic processes. The pathway also supplies important precursor metabolites including 2-oxoglutarate. At the end of the cycle the remaining four-carbon part is transformed back to oxaloacetate. According to the genome sequence data, many organisms seem to lack genes for the full cycle, but contain genes for specific segments.

Modules complete in this genome
  Citrate cycle, first carbon oxidation, oxaloacetate => 2-oxoglutarate (M00010)
  Citrate cycle, second carbon oxidation, 2-oxoglutarate => oxaloacetate (M00011)
  Gluconeogenesis, oxaloacetate => fructose-6P (M00003)
  Citrate cycle (TCA cycle, Krebs cycle) (M00009)
  Pyruvate oxidation, pyruvate => acetyl-CoA (M00307)

Related pathways
  Glycolysis / Gluconeogenesis; Fatty acid biosynthesis; Fatty acid degradation; Oxidative phosphorylation; Arginine biosynthesis; Alanine, aspartate and glutamate metabolism; Valine, leucine and isoleucine degradation; Tyrosine metabolism; D-Amino acid metabolism; Glyoxylate and dicarboxylate metabolism
